Organism: Calamus simplicifolius
Source: MapMan bin assignment (PLAZA 5.0)

Endomembrane system (27):
CALSI_Maker00000780, CALSI_Maker00001458, CALSI_Maker00003578, CALSI_Maker00006474, CALSI_Maker00007551, CALSI_Maker00008555, CALSI_Maker00011527, CALSI_Maker00012959, CALSI_Maker00019631, CALSI_Maker00020239, CALSI_Maker00022828, CALSI_Maker00025118, CALSI_Maker00026302, CALSI_Maker00026657, CALSI_Maker00030390, CALSI_Maker00034482, CALSI_Maker00037330, CALSI_Maker00037484, CALSI_Maker00037724, CALSI_Maker00037980, CALSI_Maker00040342, CALSI_Maker00040470, CALSI_Maker00040613, CALSI_Maker00041334, CALSI_Maker00046858,
CALSI_Maker00048418, CALSI_Maker00049794

Mitochondrion (14):
CALSI_Maker00036175, CALSI_Maker00034572, CALSI_Maker00045401, CALSI_Maker00009995, CALSI_Maker00036371, CALSI_Maker00000342, CALSI_Maker00027522, CALSI_Maker00040326, CALSI_Maker00009759, CALSI_Maker00029868, CALSI_Maker00012597, CALSI_Maker00033604, CALSI_Maker00017042, CALSI_Maker00039017

Plastid (17):
CALSI_Maker00000632 CALSI_Maker00010750 CALSI_Maker00013626 CALSI_Maker00018230 CALSI_Maker00022415 CALSI_Maker00028141 CALSI_Maker00028730 CALSI_Maker00028733 CALSI_Maker00030323 CALSI_Maker00032175 CALSI_Maker00033862 CALSI_Maker00036014 CALSI_Maker00042404 CALSI_Maker00042562 CALSI_Maker00043276 CALSI_Maker00043876 CALSI_Maker00047729

MapMan bin: Protein modification > targeting peptide maturation
Identifier: 18.11
Parent bin: Protein modification
Child terms with annotated genes: Protein modification > targeting peptide maturation > endomembrane system (27); Protein modification > targeting peptide maturation > mitochondrion (14); Protein modification > targeting peptide maturation > plastid (17)
